Carnitine biosynthesis in Umbelopsis isabellina

Class: Amine and polyamine biosynthesis. Proteins placed by automatic annotation (unreviewed entries).

Member: trimethyllysine dioxygenase (EC 1.14.11.8). Genes: INT43_007796 (A0A8H7PPE6)
  N(6),N(6),N(6)-trimethyl-L-lysine + 2-oxoglutarate + O2 = (3S)-3-hydroxy-N(6),N(6),N(6)-trimethyl-L-lysine + succinate + CO2 [RHEA:14181]
